Glycolysis in Shigella sonnei Ss046

Class: Carbohydrate degradation. Proteins placed by automatic annotation (unreviewed entries).

Sub-pathway: D-glyceraldehyde 3-phosphate and glycerone phosphate from D-glucose
Step 4 of 4: fructose-bisphosphate aldolase (EC 4.1.2.13). Genes: fba (SSON_3077, Q3YXU7)
  beta-D-fructose 1,6-bisphosphate = D-glyceraldehyde 3-phosphate + dihydroxyacetone phosphate [RHEA:14729]

Sub-pathway: pyruvate from D-glyceraldehyde 3-phosphate
Step 5 of 5: pyruvate kinase (EC 2.7.1.40). Genes: pykF (SSON_1480, Q3Z229), pykA (SSON_1294, Q3Z2K5)
  pyruvate + ATP = phosphoenolpyruvate + ADP + H(+) [RHEA:18157]
